Organism: Achromobacter insolitus. Proteins placed by automatic annotation (unreviewed entries).

Sub-pathway: protein N(6)-(lipoyl)lysine from octanoyl-[acyl-carrier-protein]
Step 1 of 2: lipoyl(octanoyl) transferase (EC 2.3.1.181). Genes: lipB (LMG6000_02839, A0A6S7F2D0)
  octanoyl-[ACP] + L-lysyl-[protein] = N(6)-octanoyl-L-lysyl-[protein] + holo-[ACP] + H(+) [RHEA:17665]
Step 2 of 2: lipoyl synthase (EC 2.8.1.8). Genes: lipA (LMG6000_02842, A0A6S7FCR8)
  [[Fe-S] cluster scaffold protein carrying a second [4Fe-4S](2+) cluster] + N(6)-octanoyl-L-lysyl-[protein] + 2 oxidized [2Fe-2S]-[ferredoxin] + 2 S-adenosyl-L-methionine + 4 H(+) = [[Fe-S] cluster scaffold protein] + N(6)-[(R)-dihydrolipoyl]-L-lysyl-[protein] + 4 Fe(3+) + 2 hydrogen sulfide + 2 5'-deoxyadenosine + 2 L-methionine + 2 reduced [2Fe-2S]-[ferredoxin] [RHEA:16585]

Pathway: protein lipoylation via endogenous pathway (protein modification) in Achromobacter insolitus.
